TRNA-queuosine biosynthesis in Alkalihalophilus marmarensis DSM 21297

Class: tRNA modification. Proteins placed by automatic annotation (unreviewed entries).

Member: preQ1 synthase (EC 1.7.1.13). Genes: queF (A33I_11415, U6SRB6)
  7-aminomethyl-7-carbaguanine + 2 NADP(+) = 7-cyano-7-carbaguanine + 2 NADPH + 3 H(+) [RHEA:13409]
Member: tRNA-guanosine(34) preQ1 transglycosylase (EC 2.4.2.29). Genes: tgt (A33I_03360, U6STP1)
  7-aminomethyl-7-carbaguanine + guanosine(34) in tRNA = 7-aminomethyl-7-carbaguanosine(34) in tRNA + guanine [RHEA:24104]
Member: S-adenosylmethionine:tRNA ribosyltransferase-isomerase (EC 2.4.99.17). Genes: queA (A33I_03355, U6SUE7)
  7-aminomethyl-7-carbaguanosine(34) in tRNA + S-adenosyl-L-methionine = epoxyqueuosine(34) in tRNA + adenine + L-methionine + 2 H(+) [RHEA:32155]
Member: epoxyqueuosine reductase (EC 1.17.99.6). Genes: queG (A33I_02690, U6SKH9)
  epoxyqueuosine(34) in tRNA + AH2 = queuosine(34) in tRNA + A + H2O [RHEA:32159]
